S-adenosyl-L-methionine salvage I in Fragilariopsis cylindrus
Subsystem of 16bestgem Fragilariopsis cylindrus, a genome-scale metabolic model of Fragilariopsis cylindrus. It holds 3 reactions and 6 genes.

1. S-Adenosyl-L-homocysteine homocysteinylribohydrolase
   S-adenosyl-L-homocysteine + H2O → S-ribosyl-L-homocysteine + adenine  (cytosol)
   Genes: FRACYDRAFT_211031

2. 5-methyltetrahydropteroyltriglutamate-- homocysteine methyltransferase
   5-methyltetrahydropteroyl tri-L-glutamate + L-homocysteine → tetrahydropteroyl tri-L-glutamate + L-methionine  (cytosol)
   Genes: (FRACYDRAFT_228154) or (FRACYDRAFT_207237)

3. methionine adenosyltransferase
   ATP + L-methionine + H2O → S-adenosyl-L-methionine + phosphate + diphosphate  (cytosol)
   Genes: (FRACYDRAFT_206912 and FRACYDRAFT_271944) or (FRACYDRAFT_271944) or (FRACYDRAFT_206912) or (FRACYDRAFT_160971)

Genes: FRACYDRAFT_211031, FRACYDRAFT_228154, FRACYDRAFT_207237, FRACYDRAFT_206912, FRACYDRAFT_271944, FRACYDRAFT_160971